# Calcium signaling pathway - Rhinolophus ferrumequinum (greater horseshoe bat)
KEGG pathway rfq04020
Organism: Rhinolophus ferrumequinum (greater horseshoe bat) (Eukaryotes > Animals > Mammals > Chiroptera)
Genes are placed on KEGG's reference pathway by orthology. The organism may not use every step.
Class: Environmental Information Processing > Signal transduction

Ca2+ that enters the cell from the outside is a principal source of signal Ca2+. Entry of Ca2+ is driven by the presence of a large electrochemical gradient across the plasma membrane. Cells use this external source of signal Ca2+ by activating various entry channels with widely different properties. The voltage-operated channels (VOCs) are found in excitable cells and generate the rapid Ca2+ fluxes that control fast cellular processes. There are many other Ca2+-entry channels, such as the receptor-operated channels (ROCs), for example the NMDA (N-methyl-D-aspartate) receptors (NMDARs) that respond to glutamate. There also are second-messenger-operated channels (SMOCs) and store-operated channels (SOCs). The other principal source of Ca2+ for signalling is the internal stores that are located primarily in the endoplasmic/sarcoplasmic reticulum (ER/SR), in which inositol-1,4,5-trisphosphate receptors (IP3Rs) or ryanodine receptors (RYRs) regulate the release of Ca2+. The principal activator of these channels is Ca2+ itself and this process of Ca2+-induced Ca2+ release is central to the mechanism of Ca2+ signalling. Various second messengers or modulators also control the release of Ca2+. IP3, which is generated by pathways using different isoforms of phospholipase C (PLCbeta, delta, epsilon, gamma and zeta), regulates the IP3Rs. Cyclic ADP-ribose (cADPR) releases Ca2+ via RYRs. Nicotinic acid adenine dinucleotide phosphate (NAADP) may activate a distinct Ca2+ release mechanism on separate acidic Ca2+ stores. Ca2+ release via the NAADP-sensitive mechanism may also feedback onto either RYRs or IP3Rs. cADPR and NAADP are generated by CD38. This enzyme might be sensitive to the cellular metabolism, as ATP and NADH inhibit it. The influx of Ca2+ from the environment or release from internal stores causes a very rapid and dramatic increase in cytoplasmic calcium concentration, which has been widely exploited for signal transduction. Some proteins, such as troponin C (TnC) involved in muscle contraction, directly bind to and sense Ca2+. However, in other cases Ca2+ is sensed through intermediate calcium sensors such as calmodulin (CALM).

## Interactions and regulation (reference wiring, genes placed by orthology)
- Key: -> activation, -| inhibition, => induced expression, =| repressed expression, --- binding, -+- dissociation, ..> indirect effect, -/- lost interaction, ... state change.
- SLC8A1/SLC8A2/SLC8A3 is linked to Sodium cation and Calcium cation (relation type not given)
- Calcium cation is linked to PLCD4/PLCD3/PLCD1 and MCU (relation type not given)
- PLCD4/PLCD3/PLCD1 is linked to ITPR1/ITPR2/ITPR3 via D-myo-Inositol 1,4,5-trisphosphate
- PLCD4/PLCD3/PLCD1 is linked to PRKCA/PRKCB/PRKCG via Diacylglycerol
- ITPR1/ITPR2/ITPR3 is linked to Calcium cation (relation type not given)
- PRKCA/PRKCB/PRKCG is linked to Calcium cation (relation type not given)
- CHRM1 group (CHRM1, CHRM3, CHRM5, ADRB1, ADRB2, ADRB3, DRD1, HRH2, HTR4, HTR5A, HTR6, HTR7, ADORA2A, ADORA2B, DRD5, 117026009 [HTR5]) -> GNAS/GNAL/117015708 [GNAS]
- GNAS/GNAL/117015708 [GNAS] -> ADCY1 group (ADCY1, ADCY2, ADCY3, ADCY4, ADCY7, ADCY8, ADCY9)
- ADCY1 group is linked to PRKACB/PRKACA via 3',5'-Cyclic AMP
- PRKACB/PRKACA -| PLN (phosphorylation)
- PLN -| ATP2A2/ATP2A1/ATP2A3
- ATP2A2/ATP2A1/ATP2A3 is linked to Calcium cation (relation type not given)
- ATP2B3 group (ATP2B3, ATP2B1, ATP2B4, ATP2B2) is linked to Calcium cation (relation type not given)
- STIM1/STIM2 -> ORAI1/ORAI2/ORAI3
- ORAI1/ORAI2/ORAI3 is linked to Calcium cation (relation type not given)
- SLN/MRLN/ERLN -| ATP2A2/ATP2A1/ATP2A3
- The complex of VDAC1/VDAC2/VDAC3 + PPIF + SLC25A4 group (SLC25A4, SLC25A5, SLC25A6, SLC25A31, 117035497 [SLC25A4S], 117023833 [SLC25A4S]) is linked to Calcium cation (relation type not given)
- TNNC1/TNNC2 is linked to Calcium cation (relation type not given)
- CACNA1C group (CACNA1C, CACNA1D, CACNA1F, CACNA1S) is linked to Calcium cation (relation type not given)
- CACNA1C group -> RYR1/RYR2/RYR3
- RYR1/RYR2/RYR3 is linked to Calcium cation (relation type not given)
- CACNA1A/CACNA1B/CACNA1E is linked to Calcium cation (relation type not given)
- CACNA1G/CACNA1H/CACNA1I is linked to Calcium cation (relation type not given)
- GRIN1 group (GRIN1, GRIN2A, GRIN2B, GRIN2C, GRIN2D, GRIN3A, GRIN3B, P2RX1, P2RX2, P2RX3, P2RX4, P2RX5, P2RX6, P2RX7, 117018979 [CHRNA7]) is linked to Calcium cation (relation type not given)
- HRC --- 117020507 [TRDN]/117020508 [TRDN]
- HRC --- ATP2A2/ATP2A1/ATP2A3
- PHKG2 group (PHKG2, PHKG1, PHKB, PHKA2, PHKA1) --- CALML6 group (CALML6, CALM2, CALM3, CALM1, CALML4, 117019182 [CALM], 117019237 [CALM], 117013546 [CALM])
- CALML6 group -> MYLK4 group (MYLK4, MYLK, MYLK3, MYLK2); PDE1A/PDE1C/PDE1B; ADCY1/ADCY3/ADCY8
- CALML6 group is linked to Calcium cation (relation type not given)
- CALML6 group --- NOS1/NOS2/NOS3
- PPP3CB group (PPP3CB, PPP3CA, PPP3CC, PPP3R2, PPP3R1) --- CALML6 group
- PPP3CB group -> NFATC1 group (NFATC1, NFATC2, NFATC3, NFATC4); TFEB (dephosphorylation)
- CAMK1D group (CAMK1D, CAMK1G, CAMK1, CAMK2B, CAMK2G, CAMK2A, CAMK2D, CAMK4) --- CALML6 group
- EGF group (EGF, TGFA, PDGFA, PDGFB, PDGFD, PDGFC, FGF1, FGF2, FGF10, FGF16, FGF20, FGF9, FGF6, FGF5, FGF8, FGF3, FGF4, FGF7, FGF18, FGF17, FGF22, FGF19, FGF21, FGF23, VEGFA, VEGFB, VEGFD, VEGFC, NGF, HGF, MST1, GDNF) -> EGFR group (EGFR, ERBB2, ERBB3, ERBB4, PDGFRA, PDGFRB, FGFR1, FGFR2, FGFR3, FGFR4, FLT1, FLT4, KDR, NTRK1, NTRK2, NTRK3, MET, MST1R, RET, 117026978 [FLT1])
- EGFR group -> PLCG1/PLCG2
- PLCG1/PLCG2 is linked to ITPR1/ITPR2/ITPR3 via D-myo-Inositol 1,4,5-trisphosphate
- PLCG1/PLCG2 is linked to PRKCA/PRKCB/PRKCG via Diacylglycerol
- F2R group (F2R, BDKRB1, BDKRB2, CHRM1, CHRM2, CHRM3, ADRA1A, ADRA1B, ADRA1D, HRH1, HTR2B, HTR2A, HTR2C, AGTR1, GRPR, CCKAR, CCKBR, CXCR4, EDNRA, EDNRB, NTSR1, TACR1, TACR2, TACR3, AVPR1A, AVPR1B, OXTR, LHCGR, PTGER1, PTGER3, PTGFR, TBXA2R, PTAFR, TRHR, LTB4R2, CYSLTR1, CYSLTR2, GRM1, GRM5, 117028151 [PTGER3], 117034793 [TRHR]) -> GNAQ group (GNAQ, GNA11, GNA14, GNA15)
- GNAQ group -> PLCB1 group (PLCB1, PLCB4, PLCB3, PLCB2)
- PLCB1 group is linked to ITPR1/ITPR2/ITPR3 via D-myo-Inositol 1,4,5-trisphosphate
- PLCB1 group is linked to PRKCA/PRKCB/PRKCG via Diacylglycerol
- 117017992 [TRBV] -> PLCG1/PLCG2
- 117024085 [IGH] -> PLCG1/PLCG2
- PLCE1 is linked to ITPR1/ITPR2/ITPR3 via D-myo-Inositol 1,4,5-trisphosphate
- PLCE1 is linked to PRKCA/PRKCB/PRKCG via Diacylglycerol
- PLCE1 is linked to 3',5'-Cyclic AMP (relation type not given)
- PLCZ1 is linked to ITPR1/ITPR2/ITPR3 via D-myo-Inositol 1,4,5-trisphosphate
- PLCZ1 is linked to PRKCA/PRKCB/PRKCG via Diacylglycerol
- CASQ1/CASQ2 --- the complex of 117020507 [TRDN]/117020508 [TRDN] + ASPH + RYR1/RYR2/RYR3
- PTK2B is linked to Calcium cation (relation type not given)
- 117021922 [CD38]/117021923 [CD38] is linked to RYR1/RYR2/RYR3 via Cyclic ADP-ribose
- 117021922 [CD38]/117021923 [CD38] is linked to ATP and NADH (relation type not given)
- 117021922 [CD38]/117021923 [CD38] is linked to TPCN1/TPCN2 via Nicotinic acid adenine dinucleotide phosphate
- TPCN1/TPCN2 is linked to Calcium cation (relation type not given)
- SPHK1/SPHK2 is linked to Sphingosine 1-phosphate (relation type not given)
- 1-Phosphatidyl-1D-myo-inositol 3,5-bisphosphate is linked to TPCN1/TPCN2 and MCOLN1/MCOLN2/MCOLN3 (relation type not given)
- MCOLN1/MCOLN2/MCOLN3 is linked to Calcium cation (relation type not given)
- ITPKB/ITPKC/ITPKA is linked to Calcium cation (relation type not given)

## Genes
- SLC8A1 (117032937): sodium/calcium exchanger 1 isoform X1 [K05849]
- SLC8A2 (117034406): sodium/calcium exchanger 2 isoform X1 [K05849]
- SLC8A3 (117023466): sodium/calcium exchanger 3 isoform X1 [K05849]
- ATP2B3 (117022277): plasma membrane calcium-transporting ATPase 3 isoform X1 [K05850; EC 7.2.2.10]
- ATP2B1 (117029241): plasma membrane calcium-transporting ATPase 1 isoform X1 [K05850; EC 7.2.2.10]
- ATP2B4 (117015109): plasma membrane calcium-transporting ATPase 4 isoform X1 [K05850; EC 7.2.2.10]
- ATP2B2 (117036555): plasma membrane calcium-transporting ATPase 2 isoform X1 [K05850; EC 7.2.2.10]
- CHRM1 (117030679): muscarinic acetylcholine receptor M1 [K04129]
- CHRM3 (117018403): muscarinic acetylcholine receptor M3 [K04131]
- CHRM5 (117023258): muscarinic acetylcholine receptor M5 [K04133]
- ADORA2A (117017888): adenosine receptor A2a [K04266]
- ADORA2B (117013484): adenosine receptor A2b [K04267]
- ADRB1 (117035752): beta-1 adrenergic receptor [K04141]
- ADRB2 (117016786): beta-2 adrenergic receptor [K04142]
- ADRB3 (117021619): beta-3 adrenergic receptor isoform X1 [K04143]
- DRD1 (117016476): D(1A) dopamine receptor [K04144]
- DRD5 (117022660): D(1B) dopamine receptor [K05840]
- HRH2 (117016426): histamine H2 receptor [K04150]
- HTR4 (117016453): 5-hydroxytryptamine receptor 4 [K04160]
- HTR5A (117018185): 5-hydroxytryptamine receptor 5A [K04161]
- 117026009: 5-hydroxytryptamine receptor 5 [K04161]
- HTR6 (117027278): 5-hydroxytryptamine receptor 6 [K04162]
- HTR7 (117035767): 5-hydroxytryptamine receptor 7 [K04163]
- 117015708: neuroendocrine secretory protein 55 [K04632]
- GNAS (117015705): guanine nucleotide-binding protein G(s) subunit alpha isoforms XLas isoform X1 [K04632]
- GNAL (117038743): guanine nucleotide-binding protein G(olf) subunit alpha isoform X1 [K04633]
- ADCY1 (117012305): adenylate cyclase type 1 isoform X1 [K08041; EC 4.6.1.1]
- ADCY2 (117025090): adenylate cyclase type 2 [K08042; EC 4.6.1.1]
- ADCY3 (117032856): adenylate cyclase type 3 isoform X1 [K08043; EC 4.6.1.1]
- ADCY4 (117024169): adenylate cyclase type 4 isoform X1 [K08044; EC 4.6.1.1]
- ADCY7 (117034378): adenylate cyclase type 7 isoform X1 [K08047; EC 4.6.1.1]
- ADCY8 (117033942): adenylate cyclase type 8 isoform X1 [K08048; EC 4.6.1.1]
- ADCY9 (117019474): adenylate cyclase type 9 [K08049; EC 4.6.1.1]
- PRKACB (117027001): cAMP-dependent protein kinase catalytic subunit beta isoform X1 [K04345; EC 2.7.11.11]
- PRKACA (117037860): cAMP-dependent protein kinase catalytic subunit alpha [K04345; EC 2.7.11.11]
- PLN (117020477): cardiac phospholamban [K05852]
- SLN (117030624): sarcolipin [K22642]
- MRLN (117036396): myoregulin [K22643]
- ERLN (117013992): small integral membrane protein 6 [K26468]
- ATP2A2 (117017773): sarcoplasmic/endoplasmic reticulum calcium ATPase 2 [K05853; EC 7.2.2.10]
- ATP2A1 (117019508): sarcoplasmic/endoplasmic reticulum calcium ATPase 1 isoform X1 [K05853; EC 7.2.2.10]
- ATP2A3 (117013297): sarcoplasmic/endoplasmic reticulum calcium ATPase 3 isoform X1 [K05853; EC 7.2.2.10]
- HRC (117034822): sarcoplasmic reticulum histidine-rich calcium-binding protein [K23450]
- STIM1 (117030118): stromal interaction molecule 1 isoform X1 [K16059]
- STIM2 (117022374): stromal interaction molecule 2 [K18196]
- ORAI1 (117017478): calcium release-activated calcium channel protein 1 [K16056]
- ORAI2 (117024739): protein orai-2 isoform X1 [K16057]
- ORAI3 (117019836): protein orai-3 [K16058]
- CACNA1C (117029264): voltage-dependent L-type calcium channel subunit alpha-1C isoform X1 [K04850]
- CACNA1D (117036785): voltage-dependent L-type calcium channel subunit alpha-1D isoform X1 [K04851]
- CACNA1F (117023033): voltage-dependent L-type calcium channel subunit alpha-1F isoform X1 [K04853]
- CACNA1S (117018578): voltage-dependent L-type calcium channel subunit alpha-1S isoform X1 [K04857]
- CACNA1A (117037598): voltage-dependent P/Q-type calcium channel subunit alpha-1A isoform X1 [K04344]
- CACNA1B (117032070): LOW QUALITY PROTEIN: voltage-dependent N-type calcium channel subunit alpha-1B [K04849]
- CACNA1E (117014566): voltage-dependent R-type calcium channel subunit alpha-1E isoform X1 [K04852]
- CACNA1G (117012898): voltage-dependent T-type calcium channel subunit alpha-1G isoform X1 [K04854]
- CACNA1H (117019723): voltage-dependent T-type calcium channel subunit alpha-1H isoform X1 [K04855]
- CACNA1I (117028679): voltage-dependent T-type calcium channel subunit alpha-1I [K04856]
- 117018979: nicotinic acetylcholine receptor alpha-7 [K04809]
- GRIN1 (117031907): glutamate receptor ionotropic, NMDA 1 isoform X1 [K05208]
- GRIN2A (117019640): glutamate receptor ionotropic, NMDA 2A [K05209]
- GRIN2B (117029473): glutamate receptor ionotropic, NMDA 2B [K05210]
- GRIN2C (117013780): glutamate receptor ionotropic, NMDA 2C isoform X1 [K05211]
- GRIN2D (117034330): glutamate receptor ionotropic, NMDA 2D [K05212]
- GRIN3A (117032504): glutamate receptor ionotropic, NMDA 3A [K05213]
- GRIN3B (117037567): glutamate receptor ionotropic, NMDA 3B [K05214]
- P2RX1 (117012973): P2X purinoceptor 1 isoform X1 [K05215]
- P2RX2 (117017541): P2X purinoceptor 2 isoform X1 [K05216]
- P2RX3 (117031100): P2X purinoceptor 3 [K05217]
- P2RX4 (117017318): P2X purinoceptor 4 [K05218]
- P2RX5 (117012972): P2X purinoceptor 5 isoform X1 [K05219]
- P2RX6 (117017397): P2X purinoceptor 6 isoform X1 [K05221]
- P2RX7 (117017316): P2X purinoceptor 7 isoform X1 [K05220]
- RYR1 (117034373): LOW QUALITY PROTEIN: ryanodine receptor 1 [K04961]
- RYR2 (117018496): ryanodine receptor 2 isoform X1 [K04962]
- RYR3 (117023262): ryanodine receptor 3 [K04963]
- 117020507: triadin [K23449]
- 117020508: triadin [K23449]
- CASQ1 (117015201): calsequestrin-1 [K23468]
- CASQ2 (117014271): calsequestrin-2 [K23445]
- ASPH (117034001): aspartyl/asparaginyl beta-hydroxylase isoform X1 [K00476; EC 1.14.11.16]
- CYSLTR1 (117023197): cysteinyl leukotriene receptor 1 [K04322]
- CYSLTR2 (117021075): cysteinyl leukotriene receptor 2 [K04323]
- CHRM2 (117018247): muscarinic acetylcholine receptor M2 [K04130]
- ADRA1A (117037795): alpha-1A adrenergic receptor isoform X1 [K04135]
- ADRA1B (117017105): alpha-1B adrenergic receptor [K04136]
- ADRA1D (117016187): alpha-1D adrenergic receptor [K04137]
- AGTR1 (117013699): type-1 angiotensin II receptor [K04166]
- EDNRA (117038242): endothelin-1 receptor [K04197]
- EDNRB (117021669): endothelin receptor type B isoform X1 [K04198]
- F2R (117025288): proteinase-activated receptor 1 [K03914]
- GRM1 (117020443): metabotropic glutamate receptor 1 isoform X1 [K04603]
- GRM5 (117030808): metabotropic glutamate receptor 5 isoform X1 [K04604]
- GRPR (117027244): gastrin-releasing peptide receptor [K04169]
- HRH1 (117036598): histamine H1 receptor [K04149]
- HTR2B (117025878): 5-hydroxytryptamine receptor 2B [K04157]
- HTR2A (117021040): 5-hydroxytryptamine receptor 2A [K04157]
- HTR2C (117036590): LOW QUALITY PROTEIN: 5-hydroxytryptamine receptor 2C [K04157]
- LHCGR (117033138): lutropin-choriogonadotropic hormone receptor [K04248]
- NTSR1 (117015718): neurotensin receptor type 1 [K04211]
- OXTR (117036998): oxytocin receptor isoform X1 [K04229]
- AVPR1A (117027995): vasopressin V1a receptor [K04226]
- AVPR1B (117014850): vasopressin V1b receptor isoform X1 [K04227]
- LTB4R2 (117023275): leukotriene B4 receptor 2 [K04297]
- PTAFR (117027819): platelet-activating factor receptor isoform X1 [K04279]
- PTGER1 (117038390): prostaglandin E2 receptor EP1 subtype isoform X1 [K04258]
- PTGER3 (117027591): prostaglandin E2 receptor EP3 subtype [K04260]
- 117028151: prostaglandin E receptor 3 [K04260]
- PTGFR (117026550): prostaglandin F2-alpha receptor [K04262]
- BDKRB1 (117022850): B1 bradykinin receptor isoform X1 [K03915]
- BDKRB2 (117023958): B2 bradykinin receptor [K03916]
- TACR1 (117032657): substance-P receptor [K04222]
- TACR2 (117036228): substance-K receptor [K04223]
- TACR3 (117022381): neuromedin-K receptor [K04224]
- TBXA2R (117037637): thromboxane A2 receptor [K04264]
- TRHR (117033987): thyrotropin-releasing hormone receptor [K04282]
- 117034793: thyrotropin-releasing hormone receptor [K04282]
- CCKAR (117021973): cholecystokinin receptor type A [K04194]
- CCKBR (117031299): gastrin/cholecystokinin type B receptor isoform X1 [K04195]
- CXCR4 (117026300): C-X-C chemokine receptor type 4 [K04189]
- GNAQ (117031869): guanine nucleotide-binding protein G(q) subunit alpha [K04634]
- GNA11 (117037515): guanine nucleotide-binding protein subunit alpha-11 [K04635]
- GNA14 (117032357): guanine nucleotide-binding protein subunit alpha-14 [K04636]
- GNA15 (117037513): guanine nucleotide-binding protein subunit alpha-15 [K04637]
- EGF (117021897): pro-epidermal growth factor isoform X1 [K04357]
- TGFA (117033382): protransforming growth factor alpha isoform X1 [K08774]
- PDGFA (117016876): platelet-derived growth factor subunit A isoform X1 [K04359]
- PDGFB (117029043): platelet-derived growth factor subunit B [K17386]
- PDGFD (117031167): platelet-derived growth factor D isoform X1 [K05450]
- PDGFC (117038535): platelet-derived growth factor C [K05450]
- FGF1 (117016625): fibroblast growth factor 1 isoform X1 [K18496]
- FGF2 (117037862): LOW QUALITY PROTEIN: fibroblast growth factor 2 [K18497]
- FGF10 (117025364): fibroblast growth factor 10 [K04358]
- FGF16 (117027635): fibroblast growth factor 16 [K04358]
- FGF20 (117021496): fibroblast growth factor 20 [K04358]
- FGF9 (117021758): fibroblast growth factor 9 [K04358]
- FGF6 (117028974): fibroblast growth factor 6 [K04358]
- FGF5 (117022308): fibroblast growth factor 5 isoform X1 [K04358]
- FGF8 (117036181): fibroblast growth factor 8 isoform X1 [K04358]
- FGF3 (117030196): fibroblast growth factor 3 [K04358]
- FGF4 (117030198): fibroblast growth factor 4 [K04358]
- FGF7 (117023393): fibroblast growth factor 7 [K04358]
- FGF18 (117016767): fibroblast growth factor 18 [K04358]
- FGF17 (117038202): fibroblast growth factor 17 isoform X1 [K04358]
- FGF22 (117038267): fibroblast growth factor 22 [K04358]
- FGF19 (117030197): fibroblast growth factor 19 [K22603]
- FGF21 (117035017): fibroblast growth factor 21 [K22429]
- FGF23 (117028661): fibroblast growth factor 23 [K22428]
- VEGFA (117016780): vascular endothelial growth factor A isoform X1 [K05448]
- VEGFB (117031344): vascular endothelial growth factor B isoform X1 [K16858]
- VEGFD (117025800): vascular endothelial growth factor D [K05449]
- VEGFC (117021086): vascular endothelial growth factor C isoform X1 [K05449]
- NGF (117014821): beta-nerve growth factor [K02582]
- HGF (117012542): hepatocyte growth factor isoform X1 [K05460]
- MST1 (117036808): hepatocyte growth factor-like protein [K23441]
- GDNF (117024944): LOW QUALITY PROTEIN: glial cell line-derived neurotrophic factor [K05452]
- EGFR (117012187): epidermal growth factor receptor isoform X1 [K04361; EC 2.7.10.1]
- ERBB2 (117013264): receptor tyrosine-protein kinase erbB-2 [K05083; EC 2.7.10.1]
- ERBB3 (117028913): receptor tyrosine-protein kinase erbB-3 isoform X1 [K05084; EC 2.7.10.1]
- ERBB4 (117026370): LOW QUALITY PROTEIN: receptor tyrosine-protein kinase erbB-4 [K05085; EC 2.7.10.1]
- PDGFRA (117022011): platelet-derived growth factor receptor alpha isoform X1 [K04363; EC 2.7.10.1]
- PDGFRB (117016666): platelet-derived growth factor receptor beta isoform X1 [K05089; EC 2.7.10.1]
- FGFR1 (117021283): fibroblast growth factor receptor 1 isoform X1 [K04362; EC 2.7.10.1]
- FGFR2 (117035827): fibroblast growth factor receptor 2 isoform X1 [K05093; EC 2.7.10.1]
- FGFR3 (117022243): fibroblast growth factor receptor 3 isoform X1 [K05094; EC 2.7.10.1]
- FGFR4 (117017069): fibroblast growth factor receptor 4 [K05095; EC 2.7.10.1]
- 117026978: vascular endothelial growth factor receptor kdr-like [K05096; EC 2.7.10.1]
- FLT1 (117021297): vascular endothelial growth factor receptor 1 [K05096; EC 2.7.10.1]
- FLT4 (117016973): vascular endothelial growth factor receptor 3 isoform X1 [K05097; EC 2.7.10.1]
- KDR (117022432): vascular endothelial growth factor receptor 2 isoform X1 [K05098; EC 2.7.10.1]
- NTRK1 (117014296): high affinity nerve growth factor receptor [K03176; EC 2.7.10.1]
- NTRK2 (117032168): BDNF/NT-3 growth factors receptor isoform X1 [K04360; EC 2.7.10.1]
- NTRK3 (117018962): NT-3 growth factor receptor isoform X1 [K05101; EC 2.7.10.1]
- MET (117018153): hepatocyte growth factor receptor isoform X1 [K05099; EC 2.7.10.1]
- MST1R (117037275): macrophage-stimulating protein receptor isoform X1 [K05100; EC 2.7.10.1]
- RET (117036190): proto-oncogene tyrosine-protein kinase receptor Ret [K05126; EC 2.7.10.1]
- 117017992: T-cell receptor beta chain V region [K10785]
- 117024085: immunoglobulin heavy chain [K06856]
- PLCD4 (117025747): LOW QUALITY PROTEIN: 1-phosphatidylinositol 4,5-bisphosphate phosphodiesterase delta-4 [K05857; EC 3.1.4.11]
- PLCD3 (117013696): 1-phosphatidylinositol 4,5-bisphosphate phosphodiesterase delta-3 [K05857; EC 3.1.4.11]
- PLCD1 (117037324): 1-phosphatidylinositol 4,5-bisphosphate phosphodiesterase delta-1 isoform X1 [K05857; EC 3.1.4.11]
- PLCB1 (117015870): 1-phosphatidylinositol 4,5-bisphosphate phosphodiesterase beta-1 isoform X1 [K05858; EC 3.1.4.11]
- PLCB4 (117015942): 1-phosphatidylinositol 4,5-bisphosphate phosphodiesterase beta-4 isoform X1 [K05858; EC 3.1.4.11]
- PLCB3 (117030619): 1-phosphatidylinositol 4,5-bisphosphate phosphodiesterase beta-3 [K05858; EC 3.1.4.11]
- PLCB2 (117024110): 1-phosphatidylinositol 4,5-bisphosphate phosphodiesterase beta-2 [K05858; EC 3.1.4.11]
- PLCG1 (117015909): 1-phosphatidylinositol 4,5-bisphosphate phosphodiesterase gamma-1 isoform X1 [K01116; EC 3.1.4.11]
- PLCG2 (117034806): 1-phosphatidylinositol 4,5-bisphosphate phosphodiesterase gamma-2 [K05859; EC 3.1.4.11]
- PLCE1 (117036083): 1-phosphatidylinositol 4,5-bisphosphate phosphodiesterase epsilon-1 isoform X1 [K05860; EC 3.1.4.11]
- PLCZ1 (117029289): 1-phosphatidylinositol 4,5-bisphosphate phosphodiesterase zeta-1 [K05861; EC 3.1.4.11]
- ITPR1 (117037173): inositol 1,4,5-trisphosphate receptor type 1 isoform X1 [K04958]
- ITPR2 (117028439): inositol 1,4,5-trisphosphate receptor type 2 isoform X1 [K04959]
- ITPR3 (117020871): inositol 1,4,5-trisphosphate receptor type 3 [K04960]
- 117021922: ADP-ribosyl cyclase/cyclic ADP-ribose hydrolase 1-like [K01242; EC 3.2.2.6, 2.4.99.20]
- 117021923: ADP-ribosyl cyclase/cyclic ADP-ribose hydrolase 1-like [K01242; EC 3.2.2.6, 2.4.99.20]
- TPCN1 (117017693): two pore calcium channel protein 1 isoform X1 [K16896]
- TPCN2 (117031237): two pore calcium channel protein 2 isoform X1 [K14077]
- MCOLN1 (117037543): mucolipin-1 [K04992]
- MCOLN2 (117027821): mucolipin-2 [K04993]
- MCOLN3 (117027211): mucolipin-3 isoform X1 [K04994]
- SPHK1 (117013008): sphingosine kinase 1 isoform X1 [K04718; EC 2.7.1.91]
- SPHK2 (117035218): sphingosine kinase 2 isoform X1 [K04718; EC 2.7.1.91]
- MCU (117036103): calcium uniporter protein, mitochondrial [K20858]
- VDAC1 (117016684): voltage-dependent anion-selective channel protein 1 [K05862]
- VDAC2 (117036062): voltage-dependent anion-selective channel protein 2 [K15040]
- VDAC3 (117021686): voltage-dependent anion-selective channel protein 3 isoform X1 [K15041]
- SLC25A4 (117021321): LOW QUALITY PROTEIN: ADP/ATP translocase 1 [K05863]
- SLC25A5 (117028369): ADP/ATP translocase 2 [K05863]
- 117035497: LOW QUALITY PROTEIN: ADP/ATP translocase 3-like [K05863]
- SLC25A6 (117036658): ADP/ATP translocase 3 [K05863]
- SLC25A31 (117037410): ADP/ATP translocase 4 [K05863]
- 117023833: LOW QUALITY PROTEIN: ADP/ATP translocase 2-like [K05863]
- PPIF (117036342): peptidyl-prolyl cis-trans isomerase F, mitochondrial [K09565; EC 5.2.1.8]
- TNNC1 (117036991): troponin C, slow skeletal and cardiac muscles [K05865]
- TNNC2 (117015989): troponin C, skeletal muscle [K12042]
- CALML6 (117026472): calmodulin-like protein 6 [K02183]
- CALM2 (117033010): calmodulin-2 [K02183]
- 117019182: calmodulin-like [K02183]
- 117019237: calmodulin-like protein 3 [K02183]
- 117013546: calmodulin-1-like [K02183]
- CALM3 (117034856): calmodulin-3 [K02183]
- CALM1 (117022841): calmodulin-1 [K02183]
- CALML4 (117023064): LOW QUALITY PROTEIN: calmodulin-like protein 4 [K02183]
- PHKG2 (117019729): phosphorylase b kinase gamma catalytic chain, liver/testis isoform isoform X1 [K00871; EC 2.7.11.19]
- PHKG1 (117024807): phosphorylase b kinase gamma catalytic chain, skeletal muscle/heart isoform [K00871; EC 2.7.11.19]
- PHKB (117034776): phosphorylase b kinase regulatory subunit beta isoform X1 [K07190]
- PHKA2 (117022677): phosphorylase b kinase regulatory subunit alpha, liver isoform isoform X1 [K07190]
- PHKA1 (117023113): phosphorylase b kinase regulatory subunit alpha, skeletal muscle isoform isoform X1 [K07190]
- MYLK4 (117026833): myosin light chain kinase family member 4 isoform X1 [K00907; EC 2.7.11.18]
- MYLK (117013453): myosin light chain kinase, smooth muscle [K00907; EC 2.7.11.18]
- MYLK3 (117034912): myosin light chain kinase 3 isoform X1 [K00907; EC 2.7.11.18]
- MYLK2 (117016156): myosin light chain kinase 2, skeletal/cardiac muscle [K00907; EC 2.7.11.18]
- CAMK1D (117019169): calcium/calmodulin-dependent protein kinase type 1D isoform X1 [K08794; EC 2.7.11.17]
- CAMK1G (117014256): LOW QUALITY PROTEIN: calcium/calmodulin-dependent protein kinase type 1G [K08794; EC 2.7.11.17]
- CAMK1 (117036636): calcium/calmodulin-dependent protein kinase type 1 isoform X1 [K08794; EC 2.7.11.17]
- CAMK2B (117012276): calcium/calmodulin-dependent protein kinase type II subunit beta isoform X1 [K04515; EC 2.7.11.17]
- CAMK2G (117035828): calcium/calmodulin-dependent protein kinase type II subunit gamma isoform X1 [K04515; EC 2.7.11.17]
- CAMK2A (117016683): calcium/calmodulin-dependent protein kinase type II subunit alpha isoform X1 [K04515; EC 2.7.11.17]
- CAMK2D (117038075): LOW QUALITY PROTEIN: calcium/calmodulin-dependent protein kinase type II subunit delta [K04515; EC 2.7.11.17]
- CAMK4 (117024996): calcium/calmodulin-dependent protein kinase type IV [K05869; EC 2.7.11.17]
- PPP3CB (117035970): LOW QUALITY PROTEIN: serine/threonine-protein phosphatase 2B catalytic subunit beta isoform [K04348; EC 3.1.3.16]
- PPP3CA (117022051): serine/threonine-protein phosphatase 2B catalytic subunit alpha isoform isoform X1 [K04348; EC 3.1.3.16]
- PPP3CC (117037738): serine/threonine-protein phosphatase 2B catalytic subunit gamma isoform isoform X1 [K04348; EC 3.1.3.16]
- PPP3R2 (117032505): calcineurin subunit B type 2 [K06268]
- PPP3R1 (117033213): calcineurin subunit B type 1 isoform X1 [K06268]
- TFEB (117020438): transcription factor EB isoform X1 [K15590]
- NFATC1 (117011750): nuclear factor of activated T-cells, cytoplasmic 1 isoform X1 [K04446]
- NFATC2 (117016044): nuclear factor of activated T-cells, cytoplasmic 2 isoform X1 [K17332]
- NFATC3 (117035268): nuclear factor of activated T-cells, cytoplasmic 3 isoform X1 [K17333]
- NFATC4 (117024004): nuclear factor of activated T-cells, cytoplasmic 4 isoform X1 [K17334]
- NOS1 (117017522): nitric oxide synthase, brain isoform X1 [K13240; EC 1.14.13.39]
- NOS2 (117012675): nitric oxide synthase, inducible [K13241; EC 1.14.13.39]
- NOS3 (117018217): nitric oxide synthase, endothelial [K13242; EC 1.14.13.39]
- PDE1A (117026129): calcium/calmodulin-dependent 3',5'-cyclic nucleotide phosphodiesterase 1A isoform X1 [K13755; EC 3.1.4.17]
- PDE1C (117012389): calcium/calmodulin-dependent 3',5'-cyclic nucleotide phosphodiesterase 1C isoform X1 [K13755; EC 3.1.4.17]
- PDE1B (117028618): calcium/calmodulin-dependent 3',5'-cyclic nucleotide phosphodiesterase 1B isoform X1 [K13755; EC 3.1.4.17]
- PTK2B (117037602): protein-tyrosine kinase 2-beta isoform X1 [K05871; EC 2.7.10.2]
- ITPKB (117018603): inositol-trisphosphate 3-kinase B [K00911; EC 2.7.1.127]
- ITPKC (117035071): inositol-trisphosphate 3-kinase C [K00911; EC 2.7.1.127]
- ITPKA (117024209): inositol-trisphosphate 3-kinase A isoform X1 [K00911; EC 2.7.1.127]
- PRKCA (117012818): protein kinase C alpha type isoform X1 [K02677; EC 2.7.11.13]
- PRKCB (117019414): protein kinase C beta type isoform X1 [K19662; EC 2.7.11.13]
- PRKCG (117035150): protein kinase C gamma type [K19663; EC 2.7.11.13]

## Compounds on the reference map, across all species
ATP; NADH; Calcium cation; Diacylglycerol; 3',5'-Cyclic AMP; D-myo-Inositol 1,4,5-trisphosphate; Sodium cation; Sphingosine 1-phosphate; 1-Phosphatidyl-1D-myo-inositol 3,5-bisphosphate; Cyclic ADP-ribose; Nicotinic acid adenine dinucleotide phosphate

## Related pathways
- MAPK signaling pathway; Phosphatidylinositol signaling system; Apoptosis; Long-term potentiation; Long-term depression
